Organism: Sulfurovum NBC37-1, genome GCF_000010345.1 (Campylobacterota); 37 of 67 orthologous groups of one pathway present.

- DusA, tRNA-dihydrouridine synthase (COG0042; EC 1.3.1.91): SUN_RS06820 (WP_011981006.1, 318 aa)
- MiaA, tRNA A37 N6-isopentenylltransferase MiaA (COG0324; EC 2.5.1.75): SUN_RS11500 (WP_012083991.1, 301 aa)
- MiaB, tRNA A37 methylthiotransferase MiaB (COG0621; EC 2.8.4.3): SUN_RS05225 (WP_011980702.1, 417 aa), SUN_RS11385 (WP_012083968.1, 439 aa), SUN_RS11405 (WP_041672773.1, 431 aa)
- TsaB, tRNA A37 threonylcarbamoyladenosine modification protein TsaB (COG1214): SUN_RS10235 (WP_012083737.1, 155 aa)
- TsaC, tRNA A37 threonylcarbamoyladenosine synthetase subunit TsaC/SUA5/YrdC (COG0009; EC 2.7.7.87): SUN_RS05710 (WP_011980794.1, 146 aa)
- TsaD, tRNA A37 threonylcarbamoyltransferase TsaD (COG0533; EC 2.3.1.234): SUN_RS00755 (WP_011979835.1, 337 aa)
- TsaE, tRNA A37 threonylcarbamoyladenosine biosynthesis protein TsaE (COG0802): SUN_RS08195 (WP_012083341.1, 135 aa)
- TcdA, tRNA A37 threonylcarbamoyladenosine dehydratase (COG1179): SUN_RS06750 (WP_011980993.1, 211 aa)
- TrmB, tRNA G46 N7-methylase TrmB (COG0220; EC 2.1.1.33): SUN_RS09035 (WP_012083508.1, 395 aa)
- TrmD, tRNA G37 N-methylase TrmD (COG0336; EC 2.1.1.228): SUN_RS01930 (WP_011980064.1, 227 aa)
- MnmA, tRNA U34 2-thiouridine synthase MnmA/TrmU, contains the PP-loop ATPase domain (COG0482; EC 2.8.1.13): SUN_RS05395 (WP_011980733.1, 340 aa)
- MnmC, tRNA U34 5-methylaminomethyl-2-thiouridine-forming methyltransferase MnmC (COG4121; EC 2.1.1.61): SUN_RS01075 (WP_011979897.1, 255 aa)
- MnmE, tRNA U34 5-carboxymethylaminomethyl modifying GTPase MnmE/TrmE (COG0486): SUN_RS08115 (WP_041673019.1, 446 aa)
- MnmG, tRNA U34 5-carboxymethylaminomethyl modifying enzyme MnmG/GidA (COG0445): SUN_RS01085 (WP_011979899.1, 623 aa)
- PcnB, tRNA nucleotidyltransferase/poly(A) polymerase (COG0617; EC 2.7.7.72): SUN_RS04970 (WP_011980652.1, 485 aa)
- QueA, S-adenosylmethionine:tRNA-ribosyltransferase-isomerase (queuine synthetase) (COG0809; EC 2.4.99.17): SUN_RS02330 (WP_011980144.1, 350 aa)
- QueC, 7-cyano-7-deazaguanine synthase (queuosine biosynthesis) (COG0603; EC 6.3.4.20): SUN_RS06515 (WP_011980951.1, 222 aa)
- QueD, 6-pyruvoyl-tetrahydropterin synthase (COG0720; EC 4.1.2.50): SUN_RS01130 (WP_011979908.1, 193 aa)
- QueE, 7-carboxy-7-deazaguanine synthase NrdG/QueE (COG0602; EC:4.3.99.3): SUN_RS01115 (WP_011979905.1, 252 aa)
- QueFC, NADPH-dependent 7-cyano-7-deazaguanine reductase QueF, C-terminal domain (COG0780; EC 1.7.1.13): SUN_RS00740 (WP_011979832.1, 125 aa)
- SelU, tRNA 2-selenouridine synthase SelU, contains rhodanese domain (COG2603; EC 2.5.1.-): SUN_RS09465 (WP_012083588.1, 364 aa)
- SpoU, tRNA G18 (ribose-2'-O)-methylase SpoU (COG0566; EC 2.1.1.34): SUN_RS01165 (WP_041672827.1, 228 aa), SUN_RS03750 (WP_011980411.1, 263 aa), SUN_RS05680 (WP_011980788.1, 216 aa), SUN_RS08085 (WP_012083316.1, 258 aa)
- TadA, tRNA(Arg) A34 adenosine deaminase TadA (COG0590; EC 3.5.4.33): SUN_RS06110 (WP_011980871.1, 153 aa)
- RluF, tRNA(Tyr)-35 pseudouridylate synthase RluF (COG1187): SUN_RS03880 (WP_011980437.1, 188 aa), SUN_RS12310 (WP_012084139.1, 281 aa)
- Tgt, Queuine/archaeosine tRNA-ribosyltransferase (COG0343; EC 2.4.2.29): SUN_RS05205 (WP_011980698.1, 373 aa)
- TilS, tRNA(Ile)-lysidine synthase TilS/MesJ or tRNA-C32 2-thiocytidine synthase TtcA (COG0037; EC 6.3.4.19;EC 2.8.1.-): SUN_RS09050 (WP_012083511.1, 265 aa), SUN_RS11390 (WP_012083969.1, 323 aa)
- TrmA, tRNA/tmRNA/rRNA uracil-C5-methylase, TrmA/RlmC/RlmD family (COG2265; EC 2.1.1.35;EC 2.1.1.189;EC 2.1.1.190): SUN_RS09485 (WP_012083592.1, 371 aa)
- Dcm, tRNA-C38 C5-methylase DNMT2/TRDMT1 (COG0270; EC 2.1.1.204): SUN_RS12715 (WP_198407645.1, 361 aa)
- CmoM, tRNA-U34 5-carboxymethoxyuridine methylase CmoM (COG2227; EC:2.1.1.-): SUN_RS03335 (WP_011980335.1, 197 aa), SUN_RS05810 (WP_011980814.1, 212 aa), SUN_RS11090 (WP_012083909.1, 390 aa)
- TapT, tRNA-U47 aminocarboxypropyltransferase TapT (COG1187; EC:2.5.1.25): SUN_RS03880 (WP_011980437.1, 188 aa), SUN_RS12310 (WP_012084139.1, 281 aa)
- TrmL, tRNA(Leu) C34 or U34 (ribose-2'-O)-methylase TrmL, contains SPOUT domain (COG0219; EC 2.1.1.207): SUN_RS08790 (WP_012083463.1, 164 aa)
- TrmN6, tRNA1(Val) A37 N6-methylase TrmN6 (COG4123; EC 2.1.1.223): SUN_RS08770 (WP_012083458.1, 235 aa)
- TrmR, tRNA 5-hydroxyU34 O-methylase TrmR/YrrM (COG4122; EC 2.1.1.-): SUN_RS04800 (WP_011980619.1, 439 aa)
- TruA, tRNA-U38,U39,U40 pseudouridine synthase TruA (COG0101; EC 5.4.99.12): SUN_RS09535 (WP_012083601.1, 240 aa)
- TruB, tRNA-U55 pseudouridine synthase TruB (COG0130; EC 5.4.99.25): SUN_RS01990 (WP_011980076.1, 277 aa)
- TruD, tRNA(Glu) U13 pseudouridine synthase TruD (COG0585; EC 5.4.99.27): SUN_RS06160 (WP_011980881.1, 355 aa), SUN_RS06510 (WP_011980950.1, 362 aa)
- Tyw1, Wyosine [tRNA(Phe)-imidazoG37] synthetase (COG0731; EC 4.1.3.44): SUN_RS07540 (WP_011981140.1, 321 aa), SUN_RS08315 (WP_012083363.1, 304 aa)
Not found in this genome: MiaE (COG4445), Bud32 (COG3642), Pcc1 (COG2892), Trm11 (COG1041), QueG (COG1600), CCA1 (COG1746), Cgi121 (COG1617), Gcd14 (COG2519), Pus10 (COG1258), SEN2 (COG1676), Tan1 (COG1818), Thg1 (COG4021), TiaS (COG1571), TmcA (COG1444), TmcAL (COG1323), Trl1 (COG5324), Trm4 (COG0144), Trm5 (COG2520), Trm7 (COG0293), TrmFO (COG1206), TrmJ (COG0565), CmoB (COG0500), TrmK (COG2384), TrmO (COG1720), TrmY (COG1901), Trm1 (COG1867), Trm10 (COG2419), Trm14 (COG0116), Tyw3 (COG1590),  (COG2117)

Pathway or system: tRNA modification.
